# EMC8
Organism: Homo sapiens
Evidence: text mining, prediction, high-throughput screens or automatic expansion of pathway diagrams; not curated as such by hand
Identifier: O43402
Protein name: ER membrane protein complex subunit 8

Text-mined or predicted regulation:
1. Transcription factors without a cited paper, each regulates transcription of EMC8: ATF3 [ENCODE-proximal]; CEBPA, EGR1, FOS, FOXA1, HNF4A, MITF, TAL1, TFAP2C [PAZAR, DoRothEA confidence D]